Tetrahydrofolate biosynthesis in Facklamia miroungae

Class: Cofactor biosynthesis. Proteins placed by automatic annotation (unreviewed entries).

Sub-pathway: 2-amino-4-hydroxy-6-hydroxymethyl-7,8-dihydropteridine diphosphate from 7,8-dihydroneopterin triphosphate
Step 3 of 4: dihydroneopterin aldolase (EC 4.1.2.25). Genes: SAMN05421791_101358 (A0A1G7PV65)
  7,8-dihydroneopterin = 6-hydroxymethyl-7,8-dihydropterin + glycolaldehyde [RHEA:10540]
Step 4 of 4: 2-amino-4-hydroxy-6-hydroxymethyldihydropteridine diphosphokinase (EC 2.7.6.3). Genes: SAMN05421791_101357 (A0A1G7PSJ3)
  6-hydroxymethyl-7,8-dihydropterin + ATP = (7,8-dihydropterin-6-yl)methyl diphosphate + AMP + H(+) [RHEA:11412]

Sub-pathway: 7,8-dihydrofolate from 2-amino-4-hydroxy-6-hydroxymethyl-7,8-dihydropteridine diphosphate and 4-aminobenzoate
Step 1 of 2: dihydropteroate synthase (EC 2.5.1.15). Genes: SAMN05421791_101359 (A0A1G7PST6)
  (7,8-dihydropterin-6-yl)methyl diphosphate + 4-aminobenzoate = 7,8-dihydropteroate + diphosphate [RHEA:19949]

Sub-pathway: 5,6,7,8-tetrahydrofolate from 7,8-dihydrofolate
Step 1 of 1: dihydrofolate reductase (EC 1.5.1.3). Genes: SAMN05421791_101141 (A0A1G7P8K6)
  (6S)-5,6,7,8-tetrahydrofolate + NADP(+) = 7,8-dihydrofolate + NADPH + H(+) [RHEA:15009]
